Organism: Gemmatimonas aurantiaca T-27, genome GCF_000010305.1 (Other_Bacteria); 1 of 6 orthologous groups of one pathway present.

- ChiX, Type X secretion system peptidoglycan hydrolase component ChiX (COG6078): GAU_RS11685 (WP_012683756.1, 237 aa)
Not found in this genome: ChiW (COG6077), ChiY (COG6079), ChiZ (COG6080), LydA (COG6081), ZliS (COG3926)

Pathway or system: Type X secretion system.
